Protein biosynthesis > organelle machinery > plastidial ribosome > small ribosomal subunit proteome > component psRPS10
Vanilla planifolia, MapMan bin assignment (PLAZA 5.0)

Identifier: 17.7.2.2.10
Parent bin: Protein biosynthesis > organelle machinery > plastidial ribosome > small ribosomal subunit proteome

Genes assigned to this bin (1):
- HPP92_020399
